Cell Envelope Biosynthesis in Immundisolibacter cernigliae TR3 2
Subsystem of EMBL GEMs Immundisolibacter cernigliae TR3 2, a genome-scale metabolic model of Immundisolibacter cernigliae TR3 2. It holds 115 reactions and 48 genes.
The model file names no subsystems; reactions are grouped by the subsystem or pathway that their identifiers have in BiGG, VMH, KEGG or MetaCyc, so a group may be only a fragment of its pathway.

reaction | equation | compartment | EC | gene rule | PMID
3-oxoacyl-[acyl-carrier-protein] reductase (n-C4:0) | Acetoacetyl-ACP + H+ + NADPH <=> (3R)-3-Hydroxyacyl-[acyl-carrier protein] + NADP+ | cytosol | 1.1.1.100 | WP_068802565.1 or WP_068803057.1 or WP_068804827.1 or WP_068806792.1 or WP_083214876.1 | -
3-hydroxyacyl-[acyl-carrier-protein] dehydratase (n-C4:0) | (3R)-3-Hydroxyacyl-[acyl-carrier protein] => But-2-enoyl-[acyl-carrier protein] + H2O | cytosol | 4.2.1.58 | WP_068803944.1 or WP_068806749.1 | -
Enoyl-[acyl-carrier-protein] reductase (NADH) (n-C4:0) | But-2-enoyl-[acyl-carrier protein] + H+ + NADH => Butyryl-ACP (n-C4:0ACP) + NAD+ | cytosol | 2.3.1.- | WP_068804112.1 or WP_083214687.1 | -
3-oxoacyl-[acyl-carrier-protein] synthase (n-C6:0) | Butyryl-ACP (n-C4:0ACP) + H+ + Malonyl-[acyl-carrier protein] => 3-Oxohexanoyl-[acyl-carrier protein] + Acyl carrier protein + CO2 | cytosol | 2.3.1.86 | WP_068803147.1 or WP_068803942.1 or WP_075968209.1 | -
3-oxoacyl-[acyl-carrier-protein] reductase (n-C6:0) | 3-Oxohexanoyl-[acyl-carrier protein] + H+ + NADPH <=> (R)-3-Hydroxyhexanoyl-[acyl-carrier protein] + NADP+ | cytosol | 2.3.1.86 | WP_068802565.1 or WP_068803057.1 or WP_068804827.1 or WP_068806792.1 or WP_083214876.1 | -
3-hydroxyacyl-[acyl-carrier-protein] dehydratase (n-C6:0) | (R)-3-Hydroxyhexanoyl-[acyl-carrier protein] => H2O + Trans-Hex-2-enoyl-[acyl-carrier protein] | cytosol | 4.2.1.59 | WP_068803944.1 or WP_068806749.1 | -
Enoyl-[acyl-carrier-protein] reductase (NADH) (n-C6:0) | H+ + NADH + Trans-Hex-2-enoyl-[acyl-carrier protein] => Hexanoyl-ACP (n-C6:0ACP) + NAD+ | cytosol | 2.3.1.- | WP_068804112.1 or WP_083214687.1 | -
3-oxoacyl-[acyl-carrier-protein] synthase (n-C8:0) | H+ + Hexanoyl-ACP (n-C6:0ACP) + Malonyl-[acyl-carrier protein] => 3-Oxooctanoyl-[acyl-carrier protein] + Acyl carrier protein + CO2 | cytosol | 2.3.1.86 | WP_068803147.1 or WP_068803942.1 or WP_075968209.1 | -
3-oxoacyl-[acyl-carrier-protein] reductase (n-C8:0) | 3-Oxooctanoyl-[acyl-carrier protein] + H+ + NADPH <=> (R)-3-Hydroxyoctanoyl-[acyl-carrier protein] + NADP+ | cytosol | 2.3.1.86 | WP_068802565.1 or WP_068803057.1 or WP_068804827.1 or WP_068806792.1 or WP_083214876.1 | -
3-hydroxyacyl-[acyl-carrier-protein] dehydratase (n-C8:0) | (R)-3-Hydroxyoctanoyl-[acyl-carrier protein] => H2O + Trans-Oct-2-enoyl-[acyl-carrier protein] | cytosol | 4.2.1.59 | WP_068803944.1 or WP_068806749.1 | -
Enoyl-[acyl-carrier-protein] reductase (NADH) (n-C8:0) | H+ + NADH + Trans-Oct-2-enoyl-[acyl-carrier protein] => NAD+ + Octanoyl-ACP (n-C8:0ACP) | cytosol | 2.3.1.- | WP_068804112.1 or WP_083214687.1 | -
3-oxoacyl-[acyl-carrier-protein] synthase (n-C10:0) | H+ + Malonyl-[acyl-carrier protein] + Octanoyl-ACP (n-C8:0ACP) => 3-Oxodecanoyl-[acyl-carrier protein] + Acyl carrier protein + CO2 | cytosol | 2.3.1.86 | WP_068803147.1 or WP_068803942.1 or WP_075968209.1 | -
3-oxoacyl-[acyl-carrier-protein] reductase (n-C10:0) | 3-Oxodecanoyl-[acyl-carrier protein] + H+ + NADPH <=> (R)-3-Hydroxydecanoyl-[acyl-carrier protein] + NADP+ | cytosol | 2.3.1.86 | WP_068802565.1 or WP_068803057.1 or WP_068804827.1 or WP_068806792.1 or WP_083214876.1 | -
3-hydroxyacyl-[acyl-carrier-protein] dehydratase (n-C10:0) | (R)-3-Hydroxydecanoyl-[acyl-carrier protein] => H2O + Trans-Dec-2-enoyl-[acyl-carrier protein] | cytosol | 4.2.1.59 | WP_068803944.1 or WP_068806749.1 | -
Enoyl-[acyl-carrier-protein] reductase (NADH) (n-C10:0) | H+ + NADH + Trans-Dec-2-enoyl-[acyl-carrier protein] => Decanoyl-ACP (n-C10:0ACP) + NAD+ | cytosol | 2.3.1.- | WP_068804112.1 or WP_083214687.1 | -
3-oxoacyl-[acyl-carrier-protein] synthase (n-C12:0) | Decanoyl-ACP (n-C10:0ACP) + H+ + Malonyl-[acyl-carrier protein] => 3-Oxododecanoyl-[acyl-carrier protein] + Acyl carrier protein + CO2 | cytosol | 2.3.1.86 | WP_068803147.1 or WP_068803942.1 or WP_075968209.1 | -
3-oxoacyl-[acyl-carrier-protein] reductase (n-C12:0) | 3-Oxododecanoyl-[acyl-carrier protein] + H+ + NADPH <=> (R)-3-Hydroxydodecanoyl-[acyl-carrier protein] + NADP+ | cytosol | 2.3.1.86 | WP_068802565.1 or WP_068803057.1 or WP_068804827.1 or WP_068806792.1 or WP_083214876.1 | -
3-hydroxyacyl-[acyl-carrier-protein] dehydratase (n-C12:0) | (R)-3-Hydroxydodecanoyl-[acyl-carrier protein] => H2O + Trans-Dodec-2-enoyl-[acyl-carrier protein] | cytosol | 4.2.1.59 | WP_068803944.1 or WP_068806749.1 | -
Enoyl-[acyl-carrier-protein] reductase (NADH) (n-C12:0) | H+ + NADH + Trans-Dodec-2-enoyl-[acyl-carrier protein] => Dodecanoyl-ACP (n-C12:0ACP) + NAD+ | cytosol | 2.3.1.- | WP_068804112.1 or WP_083214687.1 | -
3-oxoacyl-[acyl-carrier-protein] synthase (n-C14:0) | Dodecanoyl-ACP (n-C12:0ACP) + H+ + Malonyl-[acyl-carrier protein] => 3-Oxotetradecanoyl-[acyl-carrier protein] + Acyl carrier protein + CO2 | cytosol | 2.3.1.86 | WP_068803147.1 or WP_068803942.1 or WP_075968209.1 | -
3-oxoacyl-[acyl-carrier-protein] reductase (n-C14:0) | 3-Oxotetradecanoyl-[acyl-carrier protein] + H+ + NADPH <=> (R)-3-Hydroxytetradecanoyl-[acyl-carrier protein] + NADP+ | cytosol | 2.3.1.86 | WP_068802565.1 or WP_068803057.1 or WP_068804827.1 or WP_068806792.1 or WP_083214876.1 | -
3-hydroxyacyl-[acyl-carrier-protein] dehydratase (n-C14:0) | (R)-3-Hydroxytetradecanoyl-[acyl-carrier protein] => H2O + Trans-Tetradec-2-enoyl-[acyl-carrier protein] | cytosol | 4.2.1.59 | WP_068803944.1 or WP_068806749.1 | -
Enoyl-[acyl-carrier-protein] reductase (NADH) (n-C14:0) | H+ + NADH + Trans-Tetradec-2-enoyl-[acyl-carrier protein] => Myristoyl-ACP (n-C14:0ACP) + NAD+ | cytosol | 2.3.1.- | WP_068804112.1 or WP_083214687.1 | -
3-oxoacyl-[acyl-carrier-protein] synthase (n-C16:0) | H+ + Malonyl-[acyl-carrier protein] + Myristoyl-ACP (n-C14:0ACP) => 3-Oxohexadecanoyl-[acyl-carrier protein] + Acyl carrier protein + CO2 | cytosol | 2.3.1.86 | WP_068803147.1 or WP_068803942.1 or WP_075968209.1 | -
3-oxoacyl-[acyl-carrier-protein] reductase (n-C16:0) | 3-Oxohexadecanoyl-[acyl-carrier protein] + H+ + NADPH <=> R-3-hydroxypalmitoyl-[acyl-carrier protein] + NADP+ | cytosol | 2.3.1.86 | WP_068802565.1 or WP_068803057.1 or WP_068804827.1 or WP_068806792.1 or WP_083214876.1 | -
3-hydroxyacyl-[acyl-carrier-protein] dehydratase (n-C16:0) | R-3-hydroxypalmitoyl-[acyl-carrier protein] => H2O + Trans-Hexadec-2-enoyl-[acyl-carrier protein] | cytosol | 4.2.1.59 | WP_068803944.1 or WP_068806749.1 | -
Enoyl-[acyl-carrier-protein] reductase (NADH) (n-C16:0) | H+ + NADH + Trans-Hexadec-2-enoyl-[acyl-carrier protein] => NAD+ + Palmitoyl-ACP (n-C16:0ACP) | cytosol | 1.3.1.9 | WP_068804112.1 or WP_083214687.1 | -
3-oxoacyl-[acyl-carrier-protein] synthase (n-C18:0) | H+ + Malonyl-[acyl-carrier protein] + Palmitoyl-ACP (n-C16:0ACP) => 3-Oxooctadecanoyl-[acyl-carrier protein] + Acyl carrier protein + CO2 | cytosol | 2.3.1.41 | WP_068803147.1 or WP_068803942.1 or WP_075968209.1 | -
3-oxoacyl-[acyl-carrier-protein] reductase (n-C18:0) | 3-Oxooctadecanoyl-[acyl-carrier protein] + H+ + NADPH <=> (R)-3-Hydroxyoctadecanoyl-[acyl-carrier protein] + NADP+ | cytosol | 1.1.1.100 | WP_068802565.1 or WP_068803057.1 or WP_068804827.1 or WP_068806792.1 or WP_083214876.1 | -
3-hydroxyacyl-[acyl-carrier-protein] dehydratase (n-C18:0) | (R)-3-Hydroxyoctadecanoyl-[acyl-carrier protein] => H2O + Trans-octadec-2-enoyl-[acyl-carrier protein] | cytosol | 4.2.1.61 | WP_068803944.1 or WP_068806749.1 | -
Enoyl-[acyl-carrier-protein] reductase (NADH) (n-C18:0) | H+ + NADH + Trans-octadec-2-enoyl-[acyl-carrier protein] => NAD+ + Octadecanoyl-ACP (n-C18:0ACP) | cytosol | 1.3.1.9 | WP_068804112.1 or WP_083214687.1 | -
Enoyl-[acyl-carrier-protein] reductase (NADPH) (n-C18:0) | H+ + NADPH + Trans-octadec-2-enoyl-[acyl-carrier protein] => NADP+ + Octadecanoyl-ACP (n-C18:0ACP) | cytosol | 1.3.1.10 | WP_068804112.1 | -
Acyl-[acyl-carrier-protein] synthetase (n-C14:0) | Acyl carrier protein + ATP + Tetradecanoate (n-C14:0) => AMP + Myristoyl-ACP (n-C14:0ACP) + Diphosphate | cytosol | 6.2.1.20 | WP_083214830.1 or WP_083215002.1 | -
Fatty-acyl-ACP hydrolase | H2O + Myristoyl-ACP (n-C14:0ACP) => Acyl carrier protein + H+ + Tetradecanoate (n-C14:0) | cytosol | 3.1.2.14 | WP_083214885.1 | -
Acyl-[acyl-carrier-protein] synthetase  (n-C14:1) | Acyl carrier protein + ATP + Tetradecenoate (n-C14:1) => AMP + Diphosphate + Cis-tetradec-7-enoyl-[acyl-carrier protein] (n-C14:1) | cytosol | 6.2.1.20 | WP_083214830.1 or WP_083215002.1 | -
3-oxoacyl-[acyl-carrier-protein] synthase (n-C16:1) | H+ + Malonyl-[acyl-carrier protein] + Cis-tetradec-7-enoyl-[acyl-carrier protein] (n-C14:1) => 3-oxo-cis-palm-9-eoyl-[acyl-carrier protein] + Acyl carrier protein + CO2 | cytosol | 2.3.1.41 | WP_068803147.1 or WP_068803942.1 | -
3-oxoacyl-[acyl-carrier-protein] reductase (n-C16:1) | 3-oxo-cis-palm-9-eoyl-[acyl-carrier protein] + H+ + NADPH => (R)-3-hydroxy-cis-palm-9-eoyl-[acyl-carrier protein] + NADP+ | cytosol | 1.1.1.100 | WP_068802565.1 or WP_068803057.1 or WP_068804827.1 or WP_068806792.1 or WP_083214876.1 | -
3-hydroxyacyl-[acyl-carrier-protein] dehydratase (n-C16:1) | (R)-3-hydroxy-cis-palm-9-eoyl-[acyl-carrier protein] => H2O + Trans-3-cis-9-palmitoleoyl-[acyl-carrier protein] | cytosol | 4.2.1.61 | WP_068803944.1 or WP_068806749.1 | -
Enoyl-[acyl-carrier-protein] reductase (NADH) (n-C16:1) | H+ + NADH + Trans-3-cis-9-palmitoleoyl-[acyl-carrier protein] => Cis-hexadec-9-enoyl-[acyl-carrier protein] (n-C16:1) + NAD+ | cytosol | 1.3.1.9 | WP_068804112.1 or WP_083214687.1 | -
3-oxoacyl-[acyl-carrier-protein] synthase (n-C18:1) | H+ + Cis-hexadec-9-enoyl-[acyl-carrier protein] (n-C16:1) + Malonyl-[acyl-carrier protein] => 3-oxo-cis-vacc-11-enoyl-[acyl-carrier protein] + Acyl carrier protein + CO2 | cytosol | 2.3.1.179 | WP_068803147.1 or WP_068803942.1 or WP_075968209.1 | -
3-oxoacyl-[acyl-carrier-protein] reductase (n-C18:1) | 3-oxo-cis-vacc-11-enoyl-[acyl-carrier protein] + H+ + NADPH => (R)-3-hydroxy-cis-vacc-11-enoyl-[acyl-carrier protein] + NADP+ | cytosol | 1.1.1.100 | WP_068802565.1 or WP_068803057.1 or WP_068804827.1 or WP_068806792.1 or WP_083214876.1 | -
3-hydroxyacyl-[acyl-carrier-protein] dehydratase (n-C18:1) | (R)-3-hydroxy-cis-vacc-11-enoyl-[acyl-carrier protein] => H2O + Trans-3-cis-11-vacceoyl-[acyl-carrier protein] | cytosol | 4.2.1.61 | WP_068803944.1 or WP_068806749.1 | -
Enoyl-[acyl-carrier-protein] reductase (NADH) (n-C18:1) | H+ + NADH + Trans-3-cis-11-vacceoyl-[acyl-carrier protein] => NAD+ + Cis-octadec-11-enoyl-[acyl-carrier protein] (n-C18:1) | cytosol | 1.3.1.9 | WP_068804112.1 or WP_083214687.1 | -
Enoyl-[acyl-carrier-protein] reductase (NADPH) (n-C18:1) | H+ + NADPH + Trans-3-cis-11-vacceoyl-[acyl-carrier protein] => NADP+ + Cis-octadec-11-enoyl-[acyl-carrier protein] (n-C18:1) | cytosol | 1.3.1.10 | WP_068804112.1 | -
Acyl-[acyl-carrier-protein] synthetase  (n-C16:0) | Acyl carrier protein + ATP + Hexadecanoate (n-C16:0) => AMP + Palmitoyl-ACP (n-C16:0ACP) + Diphosphate | cytosol | 6.2.1.20 | WP_083214830.1 or WP_083215002.1 | -
Fatty-acyl-ACP hydrolase | H2O + Palmitoyl-ACP (n-C16:0ACP) => Acyl carrier protein + H+ + Hexadecanoate (n-C16:0) | cytosol | 3.1.2.14 | WP_083214885.1 | -
Acyl-[acyl-carrier-protein] synthetase  (n-C16:1) | Acyl carrier protein + ATP + Hexadecenoate (n-C16:1) => AMP + Cis-hexadec-9-enoyl-[acyl-carrier protein] (n-C16:1) + Diphosphate | cytosol | - | WP_083214830.1 or WP_083215002.1 | -
Fatty-acyl-ACP hydrolase | H2O + Cis-hexadec-9-enoyl-[acyl-carrier protein] (n-C16:1) => Acyl carrier protein + H+ + Hexadecenoate (n-C16:1) | cytosol | 3.1.2.14 | WP_083214885.1 | -
Acyl-[acyl-carrier-protein] synthetase  (n-C18:1) | Acyl carrier protein + ATP + Octadecenoate (n-C18:1) => AMP + Cis-octadec-11-enoyl-[acyl-carrier protein] (n-C18:1) + Diphosphate | cytosol | - | WP_083214830.1 or WP_083215002.1 | -
Acyl-[acyl-carrier-protein] synthetase  (n-C18:0) | Acyl carrier protein + ATP + Octadecanoate (n-C18:0) => AMP + Octadecanoyl-ACP (n-C18:0ACP) + Diphosphate | cytosol | 6.2.1.20 | WP_083214830.1 or WP_083215002.1 | -
Acyl-[acyl-carrier-protein] synthetase  (n-C12:0) | Acyl carrier protein + ATP + Dodecanoate (n-C12:0) => AMP + Dodecanoyl-ACP (n-C12:0ACP) + Diphosphate | cytosol | 6.2.1. | WP_083214830.1 or WP_083215002.1 | -
Fatty-acyl-ACP hydrolase | Dodecanoyl-ACP (n-C12:0ACP) + H2O => Acyl carrier protein + Dodecanoate (n-C12:0) + H+ | cytosol | 3.1.2.21 | WP_083214885.1 | -
Acyl-[acyl-carrier-protein] synthetase  (n-C10:0) | Acyl carrier protein + ATP + Decanoate (n-C10:0) => AMP + Decanoyl-ACP (n-C10:0ACP) + Diphosphate | cytosol | 6.2.1.20 | WP_083214830.1 or WP_083215002.1 | -
Fatty-acyl-ACP hydrolase | Decanoyl-ACP (n-C10:0ACP) + H2O => Acyl carrier protein + Decanoate (n-C10:0) + H+ | cytosol | 3.1.2.21 | WP_083214885.1 | -
Acyl-[acyl-carrier-protein] synthetase  (n-C8:0) | Acyl carrier protein + ATP + Octanoate (n-C8:0) => AMP + Octanoyl-ACP (n-C8:0ACP) + Diphosphate | cytosol | 6.2.1. | WP_083214830.1 or WP_083215002.1 | -
Fatty-acyl-ACP hydrolase | H2O + Octanoyl-ACP (n-C8:0ACP) => Acyl carrier protein + H+ + Octanoate (n-C8:0) | cytosol | 3.1.2.21 | WP_083214885.1 | -
Enoyl-[acyl-carrier-protein] reductase (NADPH) (n-C16:1) | H+ + NADPH + Trans-3-cis-9-palmitoleoyl-[acyl-carrier protein] => Cis-hexadec-9-enoyl-[acyl-carrier protein] (n-C16:1) + NADP+ | cytosol | 1.3.1.10 | WP_068804112.1 | -
Fatty-acyl-ACP hydrolase | H2O + Cis-tetradec-7-enoyl-[acyl-carrier protein] (n-C14:1) => Acyl carrier protein + H+ + Tetradecenoate (n-C14:1) | cytosol | 3.1.2.14 | WP_083214885.1 | -
Enoyl-[acyl-carrier-protein] reductase (NADPH) (n-C16:0) | H+ + NADPH + Trans-Hexadec-2-enoyl-[acyl-carrier protein] => NADP+ + Palmitoyl-ACP (n-C16:0ACP) | cytosol | 1.3.1.10 | WP_068804112.1 | -
Enoyl-[acyl-carrier-protein] reductase (NADPH) (n-C14:0) | H+ + NADPH + Trans-Tetradec-2-enoyl-[acyl-carrier protein] => Myristoyl-ACP (n-C14:0ACP) + NADP+ | cytosol | 2.3.1.86 | WP_068804112.1 | -
Enoyl-[acyl-carrier-protein] reductase (NADPH) (n-C12:0) | H+ + NADPH + Trans-Dodec-2-enoyl-[acyl-carrier protein] => Dodecanoyl-ACP (n-C12:0ACP) + NADP+ | cytosol | 2.3.1.86 | WP_068804112.1 | -
Enoyl-[acyl-carrier-protein] reductase (NADPH) (n-C10:0) | H+ + NADPH + Trans-Dec-2-enoyl-[acyl-carrier protein] => Decanoyl-ACP (n-C10:0ACP) + NADP+ | cytosol | 2.3.1.86 | WP_068804112.1 | -
Trans-2-decenoyl-ACP isomerase | Trans-Dec-2-enoyl-[acyl-carrier protein] <=> Cis-dec-3-enoyl-[acyl-carrier protein] (n-C10:1) | cytosol | - | WP_068803944.1 or WP_068806749.1 | -
3-oxoacyl-[acyl-carrier-protein] synthase (n-C12:1) | Cis-dec-3-enoyl-[acyl-carrier protein] (n-C10:1) + H+ + Malonyl-[acyl-carrier protein] => 3-oxo-cis-dodec-5-enoyl-[acyl-carrier protein] + Acyl carrier protein + CO2 | cytosol | 2.3.1.41 | WP_068803147.1 or WP_068803942.1 | -
3-oxoacyl-[acyl-carrier-protein] reductase (n-C12:1) | 3-oxo-cis-dodec-5-enoyl-[acyl-carrier protein] + H+ + NADPH => (R)-3-hydroxy-cis-dodec-5-enoyl-[acyl-carrier protein] + NADP+ | cytosol | 1.1.1.100 | WP_068802565.1 or WP_068803057.1 or WP_068804827.1 or WP_068806792.1 or WP_083214876.1 | -
3-hydroxyacyl-[acyl-carrier-protein] dehydratase (n-C12:1) | (R)-3-hydroxy-cis-dodec-5-enoyl-[acyl-carrier protein] => H2O + Trans-3-cis-5-dodecenoyl-[acyl-carrier protein] | cytosol | 4.2.1.61 | WP_068803944.1 or WP_068806749.1 | -
Enoyl-[acyl-carrier-protein] reductase (NADH) (n-C12:1) | H+ + NADH + Trans-3-cis-5-dodecenoyl-[acyl-carrier protein] => Cis-dodec-5-enoyl-[acyl-carrier protein] (n-C12:1) + NAD+ | cytosol | 1.3.1.9 | WP_068804112.1 or WP_083214687.1 | -
3-oxoacyl-[acyl-carrier-protein] synthase (n-C14:1) | Cis-dodec-5-enoyl-[acyl-carrier protein] (n-C12:1) + H+ + Malonyl-[acyl-carrier protein] => 3-oxo-cis-myristol-7-eoyl-[acyl-carrier protein] + Acyl carrier protein + CO2 | cytosol | 2.3.1.41 | WP_068803147.1 or WP_068803942.1 | -
3-oxoacyl-[acyl-carrier-protein] reductase (n-C14:1) | 3-oxo-cis-myristol-7-eoyl-[acyl-carrier protein] + H+ + NADPH => (R)-3-hydroxy-cis-myristol-7-eoyl-[acyl-carrier protein] + NADP+ | cytosol | 1.1.1.100 | WP_068802565.1 or WP_068803057.1 or WP_068804827.1 or WP_068806792.1 or WP_083214876.1 | -
3-hydroxyacyl-[acyl-carrier-protein] dehydratase (n-C14:1) | (R)-3-hydroxy-cis-myristol-7-eoyl-[acyl-carrier protein] => H2O + Trans-3-cis-7-myristoleoyl-[acyl-carrier protein] | cytosol | 4.2.1.61 | WP_068803944.1 or WP_068806749.1 | -
Enoyl-[acyl-carrier-protein] reductase (NADH) (n-C14:1) | H+ + NADH + Trans-3-cis-7-myristoleoyl-[acyl-carrier protein] => NAD+ + Cis-tetradec-7-enoyl-[acyl-carrier protein] (n-C14:1) | cytosol | 1.3.1.9 | WP_068804112.1 or WP_083214687.1 | -
Enoyl-[acyl-carrier-protein] reductase (NADPH) (n-C14:1) | H+ + NADPH + Trans-3-cis-7-myristoleoyl-[acyl-carrier protein] => NADP+ + Cis-tetradec-7-enoyl-[acyl-carrier protein] (n-C14:1) | cytosol | 1.3.1.10 | WP_068804112.1 | -
Enoyl-[acyl-carrier-protein] reductase (NADPH) (n-C12:1) | H+ + NADPH + Trans-3-cis-5-dodecenoyl-[acyl-carrier protein] => Cis-dodec-5-enoyl-[acyl-carrier protein] (n-C12:1) + NADP+ | cytosol | 1.3.1.10 | WP_068804112.1 | -
Enoyl-[acyl-carrier-protein] reductase (NADPH) (n-C8:0) | H+ + NADPH + Trans-Oct-2-enoyl-[acyl-carrier protein] => NADP+ + Octanoyl-ACP (n-C8:0ACP) | cytosol | 2.3.1.86 | WP_068804112.1 | -
Enoyl-[acyl-carrier-protein] reductase (NADPH) (n-C6:0) | H+ + NADPH + Trans-Hex-2-enoyl-[acyl-carrier protein] => Hexanoyl-ACP (n-C6:0ACP) + NADP+ | cytosol | 2.3.1.86 | WP_068804112.1 | -
Enoyl-[acyl-carrier-protein] reductase (NADPH) (n-C4:0) | But-2-enoyl-[acyl-carrier protein] + H+ + NADPH => Butyryl-ACP (n-C4:0ACP) + NADP+ | cytosol | 2.3.1.86 | WP_068804112.1 | -
D-alanine-D-alanine ligase (reversible) | 2 D-Alanine + ATP <=> ADP + D-Alanyl-D-alanine + H+ + Phosphate | cytosol | 6.3.2.4 | WP_068804260.1 | -
UDP-N-acetylmuramoyl-L-alanyl-D-glutamyl-meso-2,6-diaminopimeloyl-D-alanyl-D-alanine synthetase | D-Alanyl-D-alanine + ATP + UDP-N-acetylmuramoyl-L-alanyl-D-gamma-glutamyl-meso-2,6-diaminopimelate => ADP + H+ + Phosphate + UDP-N-acetylmuramoyl-L-alanyl-D-glutamyl-meso-2,6-diaminopimeloyl-D-alanyl-D-alanine | cytosol | 6.3.2.10 | WP_068804248.1 | -
Phospho-N-acetylmuramoyl-pentapeptide-transferase (meso-2,6-diaminopimelate) | Undecaprenyl phosphate + UDP-N-acetylmuramoyl-L-alanyl-D-glutamyl-meso-2,6-diaminopimeloyl-D-alanyl-D-alanine => Undecaprenyl-diphospho-N-acetylmuramoyl-L-alanyl-D-glutamyl-meso-2,6-diaminopimeloyl-D-alanyl-D-alanine + UMP | cytosol | 2.7.8.13 | WP_068804250.1 | -
UDP-N-acetylglucosamine-N-acetylmuramyl-(pentapeptide)pyrophosphoryl-undecaprenol N-acetylglucosamine transferase | UDP-N-acetyl-D-glucosamine + Undecaprenyl-diphospho-N-acetylmuramoyl-L-alanyl-D-glutamyl-meso-2,6-diaminopimeloyl-D-alanyl-D-alanine => H+ + Undecaprenyl-diphospho-N-acetylmuramoyl-(N-acetylglucosamine)-L-ala-D-glu-meso-2,6-diaminopimeloyl-D-ala-D-ala + UDP | cytosol | 2.4.1.227 | WP_068804253.1 | -
Fatty-acid-CoA ligase (decanoate transport via vectoral Co-A coupling) | ATP [cytosol] + CoA [cytosol] + Decanoate (n-C10:0) [periplasm] + H+ [periplasm] => AMP [cytosol] + Decanoyl-CoA (n-C10:0CoA) [cytosol] + H+ [cytosol] + Diphosphate [cytosol] | several | - | WP_068802398.1 or WP_068803790.1 or WP_068807829.1 or WP_068808218.1 or WP_083214751.1 | -
Fatty-acid-CoA ligase (dodecanoate transport via vectoral Co-A coupling) | ATP [cytosol] + CoA [cytosol] + Dodecanoate (n-C12:0) [periplasm] + H+ [periplasm] => AMP [cytosol] + Dodecanoyl-CoA (n-C12:0CoA) [cytosol] + H+ [cytosol] + Diphosphate [cytosol] | several | - | WP_068802398.1 or WP_068803790.1 or WP_068807829.1 or WP_068808218.1 or WP_083214751.1 | -
Fatty-acid-CoA ligase (tetradecanoate transport via vectoral Co-A coupling) | ATP [cytosol] + CoA [cytosol] + H+ [periplasm] + Tetradecanoate (n-C14:0) [periplasm] => AMP [cytosol] + H+ [cytosol] + Diphosphate [cytosol] + Tetradecanoyl-CoA (n-C14:0CoA) [cytosol] | several | - | WP_068802398.1 or WP_068803790.1 or WP_068807829.1 or WP_068808218.1 or WP_083214751.1 | -
Fatty-acid-CoA thioesterase (tetradecanoate) | H2O + Tetradecanoyl-CoA (n-C14:0CoA) => CoA + H+ + Tetradecanoate (n-C14:0) | cytosol | 3.1.2.2 | WP_083215039.1 | -
Fatty-acid-CoA ligase (tetradecenoate transport via vectoral Co-A coupling) | ATP [cytosol] + CoA [cytosol] + H+ [periplasm] + Tetradecenoate (n-C14:1) [periplasm] => AMP [cytosol] + H+ [cytosol] + Diphosphate [cytosol] + Tetradecenoyl-CoA (n-C14:1CoA) [cytosol] | several | - | WP_068802398.1 or WP_068803790.1 or WP_068807829.1 or WP_068808218.1 or WP_083214751.1 | -
Fatty-acid-CoA ligase (hexadecanoate transport via vectoral Co-A coupling) | ATP [cytosol] + CoA [cytosol] + H+ [periplasm] + Hexadecanoate (n-C16:0) [periplasm] => AMP [cytosol] + H+ [cytosol] + Palmitoyl-CoA (n-C16:0CoA) [cytosol] + Diphosphate [cytosol] | several | - | WP_068802398.1 or WP_068803790.1 or WP_068807829.1 or WP_068808218.1 or WP_083214751.1 | -
Fatty-acid-CoA thioesterase (hexadecanoate) | H2O + Palmitoyl-CoA (n-C16:0CoA) => CoA + H+ + Hexadecanoate (n-C16:0) | cytosol | 3.1.2.22 | WP_083215039.1 | -
Fatty-acid-CoA ligase (hexadecenoate transport via vectoral Co-A coupling) | ATP [cytosol] + CoA [cytosol] + H+ [periplasm] + Hexadecenoate (n-C16:1) [periplasm] => AMP [cytosol] + H+ [cytosol] + Hexadecenoyl-CoA (n-C16:1CoA) [cytosol] + Diphosphate [cytosol] | several | - | WP_068802398.1 or WP_068803790.1 or WP_068807829.1 or WP_068808218.1 or WP_083214751.1 | -
Fatty-acid-CoA thioesterase (hexadecenoate) | H2O + Hexadecenoyl-CoA (n-C16:1CoA) => CoA + H+ + Hexadecenoate (n-C16:1) | cytosol | - | WP_083215039.1 | -
Fatty-acid-CoA ligase (octadecanoate transport via vectoral Co-A coupling) | ATP [cytosol] + CoA [cytosol] + H+ [periplasm] + Octadecanoate (n-C18:0) [periplasm] => AMP [cytosol] + H+ [cytosol] + Diphosphate [cytosol] + Stearoyl-CoA (n-C18:0CoA) [cytosol] | several | - | WP_068802398.1 or WP_068803790.1 or WP_068807829.1 or WP_068808218.1 or WP_083214751.1 | -
Fatty-acid-CoA thioesterase (octadecanoate) | H2O + Stearoyl-CoA (n-C18:0CoA) => CoA + H+ + Octadecanoate (n-C18:0) | cytosol | 3.1.2.2 | - | -
Fatty-acid-CoA ligase (octadecenoate transport via vectoral Co-A coupling) | ATP [cytosol] + CoA [cytosol] + H+ [periplasm] + Octadecenoate (n-C18:1) [periplasm] => AMP [cytosol] + H+ [cytosol] + Octadecenoyl-CoA (n-C18:1CoA) [cytosol] + Diphosphate [cytosol] | several | - | WP_068802398.1 or WP_068803790.1 or WP_068807829.1 or WP_068808218.1 or WP_083214751.1 | -
Fatty-acid-CoA thioesterase (octadecenoate) | H2O + Octadecenoyl-CoA (n-C18:1CoA) => CoA + H+ + Octadecenoate (n-C18:1) | cytosol | - | - | -
Fatty-acid-CoA ligase (hexanoate transport via vectoral Co-A coupling) | ATP [cytosol] + CoA [cytosol] + H+ [periplasm] + Hexanoate (n-C6:0) [periplasm] => AMP [cytosol] + H+ [cytosol] + Hexanoyl-CoA (n-C6:0CoA) [cytosol] + Diphosphate [cytosol] | several | - | WP_068802398.1 or WP_068803790.1 or WP_068807829.1 or WP_068808218.1 or WP_083214751.1 | -
Fatty-acid-CoA ligase (octanoate transport via vectoral Co-A coupling) | ATP [cytosol] + CoA [cytosol] + H+ [periplasm] + Octanoate (n-C8:0) [periplasm] => AMP [cytosol] + H+ [cytosol] + Octanoyl-CoA (n-C8:0CoA) [cytosol] + Diphosphate [cytosol] | several | - | WP_068802398.1 or WP_068803790.1 or WP_068807829.1 or WP_068808218.1 or WP_083214751.1 | -
Glucosamine-1-phosphate N-acetyltransferase | Acetyl-CoA + D-Glucosamine 1-phosphate => N-Acetyl-D-glucosamine 1-phosphate + CoA + H+ | cytosol | 2.3.1.157 | WP_068803467.1 | -
UDP-N-acetylglucosamine diphosphorylase | N-Acetyl-D-glucosamine 1-phosphate + H+ + UTP => Diphosphate + UDP-N-acetyl-D-glucosamine | cytosol | 2.7.7.23 | WP_068803467.1 | -
UDP-N-acetylglucosamine 1-carboxyvinyltransferase | Phosphoenolpyruvate + UDP-N-acetyl-D-glucosamine => Phosphate + UDP-N-acetyl-3-O-(1-carboxyvinyl)-D-glucosamine | cytosol | 2.5.1.7 | WP_068803002.1 | -
UDP-N-acetylenolpyruvoylglucosamine reductase | H+ + NADPH + UDP-N-acetyl-3-O-(1-carboxyvinyl)-D-glucosamine => NADP+ + UDP-N-acetylmuramate | cytosol | 1.3.1.98 | WP_068804257.1 | -
UDP-N-acetylmuramoyl-L-alanine synthetase | L-Alanine + ATP + UDP-N-acetylmuramate => ADP + H+ + Phosphate + UDP-N-acetylmuramoyl-L-alanine | cytosol | 6.3.2.8 | WP_068804256.1 | -
UDP-N-acetylmuramoyl-L-alanyl-D-glutamate synthetase | ATP + D-Glutamate + UDP-N-acetylmuramoyl-L-alanine => ADP + H+ + Phosphate + UDP-N-acetylmuramoyl-L-alanyl-D-glutamate | cytosol | 6.3.2.9 | WP_068804252.1 | -
UDP-N-acetylmuramoyl-L-alanyl-D-glutamyl-meso-2,6-diaminopimelate synthetase | Meso-2,6-Diaminoheptanedioate + ATP + UDP-N-acetylmuramoyl-L-alanyl-D-glutamate => ADP + H+ + Phosphate + UDP-N-acetylmuramoyl-L-alanyl-D-gamma-glutamyl-meso-2,6-diaminopimelate | cytosol | 6.3.2.13 | WP_083214839.1 | -
Glucose-1-phosphate thymidylyltransferase | DTTP + D-Glucose 1-phosphate + H+ => DTDPglucose + Diphosphate | cytosol | 2.7.7.24 | WP_068803506.1 or WP_075968149.1 | -
DTDPglucose 4,6-dehydratase | DTDPglucose => DTDP-4-dehydro-6-deoxy-D-glucose + H2O | cytosol | 4.2.1.46 | WP_068803488.1 or WP_075968148.1 or WP_083214804.1 | -
DTDP-4-dehydrorhamnose 3,5-epimerase | DTDP-4-dehydro-6-deoxy-D-glucose => DTDP-4-dehydro-6-deoxy-L-mannose | cytosol | 5.1.3.13 | WP_068803504.1 | -
DTDP-4-dehydrorhamnose reductase | DTDP-4-dehydro-6-deoxy-L-mannose + H+ + NADPH => DTDP-L-rhamnose + NADP+ | cytosol | 1.1.1.133 | WP_068803489.1 | -
UTP-glucose-1-phosphate uridylyltransferase (irreversible) | D-Glucose 1-phosphate + H+ + UTP => Diphosphate + UDPglucose | cytosol | 2.7.7.9 | WP_068802940.1 | -
UDPglucose 6-dehydrogenase | H2O + 2 NAD+ + UDPglucose => 3 H+ + 2 NADH + UDP-D-glucuronate | cytosol | 1.1.1.22 | WP_068806660.1 | -
Glutamine-fructose-6-phosphate transaminase | D-Fructose 6-phosphate + L-Glutamine => D-Glucosamine 6-phosphate + L-Glutamate | cytosol | 2.6.1.16 | WP_068803464.1 | -
Phosphoglucosamine mutase | D-Glucosamine 1-phosphate <=> D-Glucosamine 6-phosphate | cytosol | 5.4.2.10 | WP_068802823.1 or WP_068806188.1 | -
Mannose-1-phosphate guanylyltransferase (GDP) | GDP + H+ + D-Mannose 1-phosphate => GDP-D-mannose + Phosphate | cytosol | 2.7.7.22 | WP_068803525.1 or WP_068805705.1 | -
GDP-mannose mannosyl hydrolase | GDP-D-mannose + H2O => GDP + H+ + D-Mannose | cytosol | - | WP_083214913.1 | -
Myo-inositol 1-phosphatase | H2O + 1D-myo-Inositol 1-phosphate => Myo-Inositol + Phosphate | cytosol | 3.1.3.25 | WP_068806979.1 | -
Undecaprenyl-diphosphatase | H2O + Undecaprenyl diphosphate => H+ + Phosphate + Undecaprenyl phosphate | cytosol | - | WP_068802572.1 | -
Undecaprenyl phosphate transport (external to cytoplasm) | Undecaprenyl phosphate [extracellular space] => Undecaprenyl phosphate [cytosol] | several | - | - | -